Pentose phosphate pathway in Loigolactobacillus coryniformis subsp. torquens DSM 20004 = KCTC 3535

Class: Carbohydrate degradation. Proteins placed by automatic annotation (unreviewed entries).

Sub-pathway: D-ribose 5-phosphate from D-ribulose 5-phosphate (non-oxidative stage)
Step 1 of 1: ribose-5-phosphate isomerase (EC 5.3.1.6). Genes: rpiA (LC20004_09765, A0A2D1KPU6)
  aldehydo-D-ribose 5-phosphate = D-ribulose 5-phosphate [RHEA:14657]

Sub-pathway: D-ribulose 5-phosphate from D-glucose 6-phosphate (oxidative stage)
Step 1 of 3: glucose-6-phosphate dehydrogenase (NADP(+)) (EC 1.1.1.49); glucose-6-phosphate dehydrogenase [NAD(P)(+)] (EC 1.1.1.363). Genes: zwf (LC20004_10075, A0A2D1KQ04)
  D-glucose 6-phosphate + NADP(+) = 6-phospho-D-glucono-1,5-lactone + NADPH + H(+) [RHEA:15841]
Step 3 of 3: phosphogluconate dehydrogenase (NADP(+)-dependent, decarboxylating) (EC 1.1.1.44). Genes: LC20004_08970 (A0A2D1KPN5)
  6-phospho-D-gluconate + NADP(+) = D-ribulose 5-phosphate + CO2 + NADPH [RHEA:10116]
